Pathway: Glyoxylate and dicarboxylate metabolism - Marinarcus sediminis PCE-1
KEGG pathway mseq00630
Organism: Marinarcus sediminis PCE-1
Genes are placed on KEGG's reference pathway by orthology. The organism may not use every step.
Only part of this genome's gene assignments is listed here.
Class: Metabolism > Carbohydrate metabolism

Reactions
  Glycine => Ammonia. Glycine + Tetrahydrofolate + NAD+ <=> 5,10-Methylenetetrahydrofolate + Ammonia + CO2 + NADH + H+ (R01221, EC 1.4.1.27). Catalysed by dihydrolipoyl dehydrogenase: lpdA (ACNI3C_11070).
  N-Formylderivatives => Formate. 10-Formyltetrahydrofolate + H2O <=> Formate + Tetrahydrofolate (R00944, EC 3.5.1.10). Catalysed by formyltetrahydrofolate deformylase: purU (ACNI3C_10250).
